Proteasomal Pup-dependent pathway in Streptomonospora litoralis

Class: Protein degradation. Proteins placed by automatic annotation (unreviewed entries).

Other members. Genes: pafA (EKD16_11915, A0A4P6Q0K6), prcA (EKD16_11910, A0A4P6Q0Y1), pup (EKD16_11900, A0A4P6Q120), prcB (EKD16_11905, A0A4P6Q5K3)
